Organism: Rattus norvegicus (translated from human by orthology)

Regulation collected from pathway and interaction resources:
Bcl2l1 inhibits [this gene product] [BioGRID, Cui2007, ELM, HINT, HPRD, HuRI, InnateDB, IntAct, KEGG, KEGG-MEDICUS, Lit-BM-17, SIGNOR, SPIKE, Wang; PMID 11175750, 34098062, 9020082, 10085290, 10224090, 11283018, 14596824, 15901672, 22515821, 27198225, 29997244, 31467278, 33961781, 37398436, 9027312, 15292519, 22705850, 16189514, 19060904, 23055042, 23680104, 31515488, 32296183, 32814053, 17446862, 20836993, 22516262, 17289999, 9463381, 18178565]
Bcl2l1 (Bcl-2-like protein 1) inhibits [this gene product] [BioGRID, Cui2007, ELM, HINT, HPRD, HuRI, InnateDB, IntAct, KEGG, KEGG-MEDICUS, Lit-BM-17, SIGNOR, SPIKE, Wang; PMID 11175750, 34098062, 9020082, 10085290, 10224090, 11283018, 14596824, 15901672, 22515821, 27198225, 29997244, 31467278, 33961781, 37398436, 9027312, 15292519, 22705850, 16189514, 19060904, 23055042, 23680104, 31515488, 32296183, 32814053, 17446862, 20836993, 22516262, 17289999, 9463381, 18178565]
Mcl1 (Induced myeloid leukemia cell differentiation protein Mcl-1 homolog) inhibits [this gene product] [Cui2007, HINT, HPRD, HuRI, IntAct, Lit-BM-17, SIGNOR, SPIKE, Wang; PMID 10837489, 15077116, 15637055, 15901672, 17097560, 18040043, 19968986, 20023629, 21132008, 21613222, 22516262, 23680104, 27818144, 33961781, 10579309, 32296183, 19148187, 20836993, 26004684, 26045051, 26186194, 17289999, 17145710]
[this gene product] activates [this gene product] [HINT, HPRD, IntAct, Lit-BM-17, SIGNOR, SPIKE; PMID 15901672, 25175025, 29149594, 32929280, 33794146, 35017502, 35279694, 36706751, 37315086, 38088212, 10579309, 15077116, 16439990, 23782464, 17446862, 11175253, 17157251]
A0A8I6AJ02 inhibits (majority of sources) or activates [this gene product] [BioGRID, Cui2007, HPRD, IntAct, KEGG, KEGG-MEDICUS, Lit-BM-17, SIGNOR, SPIKE, Wang; PMID 11728179, 11206074, 9463381, 26004684, 14980220, 20836993, 17289999, 19168699, 17145710]
Bid activates [this gene product] [ACSN, Cui2007, DIP, HINT, HPRD, IntAct, KEGG, KEGG-MEDICUS, SIGNOR, SPIKE, Wang; PMID 10950869, 23604079, 12624108, 23782464, 35017502, 11175253, 12242151, 17289999, 17145710]
A0A8I6GCB5 activates [this gene product] [BioGRID, Cui2007, HINT, HPRD, IntAct, SPIKE, Wang; PMID 11571294, 15901672, 16439990, 17289999, 33961781, 38088212, 16189514]
A6JB34 activates [this gene product] [BioGRID, Cui2007, HINT, HPRD, IntAct, SPIKE, Wang; PMID 11571294, 15901672, 16439990, 17289999, 33961781, 38088212, 16189514]
Bcl2l2 inhibits [this gene product] [Cui2007, HuRI, InnateDB, IntAct, SIGNOR, SPIKE, Wang; PMID 25416956, 32296183, 17289999, 10381646, 15901672, 18178565]
A6K2L5 acts on [this gene product] [PhosphoSite, REACH, Sparser, iPTMnet; PMID 20959805, 23189150, 25649765, 26909357]
Bcl2l11 (Bcl-2-like protein 11) activates [this gene product] [Cui2007, HINT, SIGNOR, SPIKE, Wang; PMID 23374347, 29149594, 22492984, 12242151]
Vdac2 inhibits (majority of sources) or activates [this gene product] [BioGRID, CA1, Cui2007, HPRD, InnateDB, SPIKE, Wang; PMID 12881569, 22705850, 16189514, 17353931]
Mfn1 activates [this gene product] [HINT, HPRD, SPIKE; PMID 17606912, 19168699]
Tp53 (Cellular tumor antigen p53) activates [this gene product] [Cui2007, HPRD, KEGG, SIGNOR, SPIKE, Wang; PMID 15077116, 16713569]
Erbb4 activates [this gene product] [SPIKE; PMID 18676864]
Ern1 acts on [this gene product] [HPRD, PhosphoPoint; PMID 16645094]
Ptpn5 activates [this gene product] [DEPOD, SIGNOR; PMID 20959805]
Sh3glb1 activates [this gene product] [SPIKE; PMID 16227588]
Signalling regulators without a cited paper, each inhibits [this gene product]: A6IUK8 [Wang]
Signalling regulators without a cited paper, each activates [this gene product]: Bad [Cui2007, Wang]; Smarca2 [Wang]
Tp53 (Cellular tumor antigen p53) induces transcription of [this gene product] [ExTRI, GEREDB, KEGG, KEGG-MEDICUS, PAZAR, RegNetwork, TFactS, TRED, DoRothEA confidence A; PMID 10741712, 15033822, 15105295, 15489892, 18519674, 21233848, 22983126]
A6IW45 induces transcription of [this gene product] [GOA; PMID 26314965]
Foxp3 regulates transcription of [this gene product] [HTRIdb; PMID 20554955]
Wwtr1 induces transcription of [this gene product] [SIGNOR, TRRUST; PMID 22470139]
Binding partners, no direction known: A6I200 [HPRD, HuRI, InnateDB, IntAct, SPIKE; PMID 10381646, 25416956, 32296183, 16189514]; Hspd1 [HPRD, SPIKE; PMID 12070120, 16189514]; Mfn2 [Cui2007, HINT, SPIKE; PMID 17606912, 19168699]

Target: F7EQF3
Identifier: F7EQF3